One subsystem of EMBL GEMs Virgibacillus pantothenticus DSM 26, a genome-scale metabolic model of Virgibacillus pantothenticus DSM 26: 50 reactions and 25 genes.
The model file names no subsystems; reactions are grouped by the subsystem or pathway that their identifiers have in BiGG, VMH, KEGG or MetaCyc, so a group may be only a fragment of its pathway.

- Butanoyl-CoA + FAD <=> Crotonoyl-CoA + FADH2 in the cytosol. Acyl-CoA dehydrogenase (butanoyl-CoA) (EC 1.3.99.3), encoded by KBP50_RS13500.
- (S)-3-Hydroxybutanoyl-CoA <=> Crotonoyl-CoA + H2O in the cytosol. 3-hydroxyacyl-CoA dehydratase (3-hydroxybutanoyl-CoA) (EC 4.2.1.55), encoded by KBP50_RS14695 or KBP50_RS13955 or KBP50_RS13950.
- FAD + Hexanoyl-CoA (n-C6:0CoA) <=> FADH2 + Trans-Hex-2-enoyl-CoA in the cytosol. Acyl-CoA dehydrogenase (hexanoyl-CoA) (EC 1.3.99.3), encoded by KBP50_RS13500.
- (S)-3-Hydroxyhexanoyl-CoA <=> H2O + Trans-Hex-2-enoyl-CoA in the cytosol. 3-hydroxyacyl-CoA dehydratase (3-hydroxyhexanoyl-CoA) (EC 4.2.1.74), encoded by KBP50_RS14695 or KBP50_RS13955 or KBP50_RS13950 or KBP50_RS09105 or KBP50_RS06490.
- FAD + Octanoyl-CoA (n-C8:0CoA) <=> FADH2 + Trans-Oct-2-enoyl-CoA in the cytosol. Acyl-CoA dehydrogenase (octanoyl-CoA) (EC 1.3.99.3), encoded by KBP50_RS13500.
- (S)-3-Hydroxyoctanoyl-CoA <=> H2O + Trans-Oct-2-enoyl-CoA in the cytosol. 3-hydroxyacyl-CoA dehydratase (3-hydroxyoctanoyl-CoA) (EC 4.2.1.74), encoded by KBP50_RS14695 or KBP50_RS13955 or KBP50_RS13950 or KBP50_RS09105 or KBP50_RS06490.
- Dodecanoyl-CoA (n-C12:0CoA) + FAD => Trans-Dodec-2-enoyl-CoA + FADH2 in the cytosol. Acyl-CoA dehydrogenase (dodecanoyl-CoA) (EC 1.3.99.3), encoded by KBP50_RS13500.
- (S)-3-Hydroxydodecanoyl-CoA <=> Trans-Dodec-2-enoyl-CoA + H2O in the cytosol. 3-hydroxyacyl-CoA dehydratase (3-hydroxydodecanoyl-CoA) (EC 4.2.1.74), encoded by KBP50_RS14695 or KBP50_RS13955 or KBP50_RS13950.
- FAD + Tetradecanoyl-CoA (n-C14:0CoA) <=> FADH2 + Trans-Tetradec-2-enoyl-CoA in the cytosol. Acyl-CoA dehydrogenase (tetradecanoyl-CoA) (EC 1.3.99.3), encoded by KBP50_RS13500.
- Tetradecenoyl-CoA (n-C14:1CoA) <=> Trans-Tetradec-2-enoyl-CoA in the cytosol. 3-cis-2-trans-enoyl-CoA isomerase (EC 5.3.3.8), encoded by KBP50_RS14695 or KBP50_RS13950 or KBP50_RS12320.
- (S)-3-Hydroxytetradecanoyl-CoA <=> H2O + Trans-Tetradec-2-enoyl-CoA in the cytosol. 3-hydroxyacyl-CoA dehydratase (3-hydroxytetradecanoyl-CoA) (EC 4.2.1.74), encoded by KBP50_RS14695 or KBP50_RS13955 or KBP50_RS13950 or KBP50_RS09105 or KBP50_RS06490.
- FAD + Stearoyl-CoA (n-C18:0CoA) <=> FADH2 + Trans-Octadec-2-enoyl-CoA in the cytosol. Acyl-CoA dehydrogenase (octadecanoyl-CoA), encoded by KBP50_RS13500.
- Octadecenoyl-CoA (n-C18:1CoA) <=> Trans-Octadec-2-enoyl-CoA in the cytosol. 3-cis-2-trans-enoyl-CoA isomerase (EC 5.3.3.8), encoded by KBP50_RS14695 or KBP50_RS13950 or KBP50_RS12320.
- (S)-3-Hydroxyoctadecanoyl-CoA <=> H2O + Trans-Octadec-2-enoyl-CoA in the cytosol. 3-hydroxyacyl-CoA dehydratase (3-hydroxyoctadecanoyl-CoA) (EC 4.2.1.134), encoded by KBP50_RS14695 or KBP50_RS13950.
- Hexadecenoyl-CoA (n-C16:1CoA) <=> Trans-Hexadec-2-enoyl-CoA in the cytosol. 3-cis-2-trans-enoyl-CoA isomerase (EC 5.3.3.8), encoded by KBP50_RS14695 or KBP50_RS13950 or KBP50_RS12320.
- FAD + Palmitoyl-CoA (n-C16:0CoA) <=> FADH2 + Trans-Hexadec-2-enoyl-CoA in the cytosol. Acyl-CoA dehydrogenase (hexadecanoyl-CoA) (EC 1.3.99.3), encoded by KBP50_RS13500.
- (S)-3-Hydroxyhexadecanoyl-CoA <=> H2O + Trans-Hexadec-2-enoyl-CoA in the cytosol. 3-hydroxyacyl-CoA dehydratase (3-hydroxyhexadecanoyl-CoA) (EC 4.2.1.74), encoded by KBP50_RS14695 or KBP50_RS13955 or KBP50_RS13950 or KBP50_RS09105 or KBP50_RS06490.
- 2 Acetyl-CoA <=> Acetoacetyl-CoA + CoA in the cytosol. Acetyl-CoA C-acetyltransferase (EC 2.3.1.9), encoded by KBP50_RS19950 or KBP50_RS14690 or KBP50_RS13935.
- Acetoacetyl-CoA + H+ + NADH <=> (S)-3-Hydroxybutanoyl-CoA + NAD+ in the cytosol. 3-hydroxyacyl-CoA dehydrogenase (acetoacetyl-CoA) (EC 1.1.1.35), encoded by KBP50_RS14700 or KBP50_RS13940.
- (S)-3-Hydroxybutanoyl-CoA + NAD+ => Acetoacetyl-CoA + H+ + NADH in the cytosol. 3-hydroxyacyl-CoA dehydrogenase (acetoacetyl-CoA) (EC 1.1.1.35), encoded by KBP50_RS13505 or KBP50_RS12320.
- Acetoacetyl-CoA + CoA => 2 Acetyl-CoA in the cytosol. 3-ketoacyl-CoA thiolase (EC 2.3.1.9), encoded by KBP50_RS13495.
- Acetyl-CoA + Butanoyl-CoA <=> 3-Oxohexanoyl-CoA + CoA in the cytosol. Acetyl-CoA C-acyltransferase (butanoyl-CoA) (r) (EC 2.3.1.9), encoded by KBP50_RS14690 or KBP50_RS11575.
- 3-Oxohexanoyl-CoA + H+ + NADH <=> (S)-3-Hydroxyhexanoyl-CoA + NAD+ in the cytosol. 3-hydroxyacyl-CoA dehydrogenase (3-oxohexanoyl-CoA) (EC 1.1.1.35), encoded by KBP50_RS14700 or KBP50_RS13940 or KBP50_RS11580.
- (S)-3-Hydroxyhexanoyl-CoA + NAD+ => 3-Oxohexanoyl-CoA + H+ + NADH in the cytosol. 3-hydroxyacyl-CoA dehydrogenase (3-oxohexanoyl-CoA) (EC 1.1.1.35), encoded by KBP50_RS13505 or KBP50_RS12320.
- Acetyl-CoA + Hexanoyl-CoA (n-C6:0CoA) <=> 3-Oxooctanoyl-CoA + CoA in the cytosol. Acetyl-CoA C-acyltransferase (hexanoyl-CoA) (r) (EC 2.3.1.9), encoded by KBP50_RS14690 or KBP50_RS11575.
- 3-Oxooctanoyl-CoA + H+ + NADH <=> (S)-3-Hydroxyoctanoyl-CoA + NAD+ in the cytosol. 3-hydroxyacyl-CoA dehydrogenase (3-oxooctanoyl-CoA) (EC 1.1.1.35), encoded by KBP50_RS14700 or KBP50_RS13940 or KBP50_RS11580.
- (S)-3-Hydroxyoctanoyl-CoA + NAD+ => 3-Oxooctanoyl-CoA + H+ + NADH in the cytosol. 3-hydroxyacyl-CoA dehydrogenase (3-oxooctanoyl-CoA) (EC 1.1.1.35), encoded by KBP50_RS13505 or KBP50_RS12320.
- Acetyl-CoA + Octanoyl-CoA (n-C8:0CoA) <=> 3-Oxodecanoyl-CoA + CoA in the cytosol. Acetyl-CoA C-acyltransferase (octanoyl-CoA) (r) (EC 2.3.1.9), encoded by KBP50_RS14690 or KBP50_RS11575.
- 3-Oxodecanoyl-CoA + H+ + NADH <=> (S)-3-Hydroxydecanoyl-CoA + NAD+ in the cytosol. 3-hydroxyacyl-CoA dehydrogenase (3-oxodecanoyl-CoA) (EC 1.1.1.35), encoded by KBP50_RS14700 or KBP50_RS13940 or KBP50_RS11580.
- (S)-3-Hydroxydecanoyl-CoA <=> Trans-Dec-2-enoyl-CoA + H2O in the cytosol. 3-hydroxyacyl-CoA dehydratase (3-hydroxydecanoyl-CoA) (EC 4.2.1.74), encoded by KBP50_RS14695 or KBP50_RS13955 or KBP50_RS13950 or KBP50_RS09105 or KBP50_RS06490.
- Decanoyl-CoA (n-C10:0CoA) + FAD <=> Trans-Dec-2-enoyl-CoA + FADH2 in the cytosol. Acyl-CoA dehydrogenase (decanoyl-CoA) (EC 1.3.99.3), encoded by KBP50_RS13500.
- (S)-3-Hydroxydecanoyl-CoA + NAD+ => 3-Oxodecanoyl-CoA + H+ + NADH in the cytosol. 3-hydroxyacyl-CoA dehydrogenase (3-oxodecanoyl-CoA) (EC 1.1.1.35), encoded by KBP50_RS13505 or KBP50_RS12320.
- Acetyl-CoA + Dodecanoyl-CoA (n-C12:0CoA) <=> 3-Oxotetradecanoyl-CoA + CoA in the cytosol. Acetyl-CoA C-acyltransferase (dodecanoyl-CoA) (r) (EC 2.3.1.9), encoded by KBP50_RS14690.
- 3-Oxotetradecanoyl-CoA + H+ + NADH <=> (S)-3-Hydroxytetradecanoyl-CoA + NAD+ in the cytosol. 3-hydroxyacyl-CoA dehydrogenase (3-oxotetradecanoyl-CoA) (EC 1.1.1.35), encoded by KBP50_RS14700 or KBP50_RS13940 or KBP50_RS11580.
- (S)-3-Hydroxytetradecanoyl-CoA + NAD+ => 3-Oxotetradecanoyl-CoA + H+ + NADH in the cytosol. 3-hydroxyacyl-CoA dehydrogenase (3-oxotetradecanoyl-CoA) (EC 1.1.1.35), encoded by KBP50_RS13505 or KBP50_RS12320.
- Acetyl-CoA + Tetradecanoyl-CoA (n-C14:0CoA) <=> 3-Oxohexadecanoyl-CoA + CoA in the cytosol. Acetyl-CoA C-acyltransferase (tetradecanoyl-CoA) (r) (EC 2.3.1.9), encoded by KBP50_RS14690 or KBP50_RS11575.
- 3-Oxohexadecanoyl-CoA + H+ + NADH <=> (S)-3-Hydroxyhexadecanoyl-CoA + NAD+ in the cytosol. 3-hydroxyacyl-CoA dehydrogenase (3-oxohexadecanoyl-CoA) (EC 1.1.1.35), encoded by KBP50_RS14700 or KBP50_RS13940 or KBP50_RS11580.
- (S)-3-Hydroxyhexadecanoyl-CoA + NAD+ => 3-Oxohexadecanoyl-CoA + H+ + NADH in the cytosol. 3-hydroxyacyl-CoA dehydrogenase (3-oxohexadecanoyl-CoA) (EC 1.1.1.35), encoded by KBP50_RS13505 or KBP50_RS12320.
- 3-Oxooctadecanoyl-CoA + CoA <=> Acetyl-CoA + Palmitoyl-CoA (n-C16:0CoA) in the cytosol. Acetyl-CoA acyltransferase (hexadecanoyl-CoA), (r), encoded by KBP50_RS14690 or KBP50_RS13495.
- Acetyl-CoA + ATP + Bicarbonate => ADP + H+ + Malonyl-CoA + Phosphate in the cytosol. Acetyl-CoA carboxylase (EC 6.4.1.2), encoded by (KBP50_RS09110 and KBP50_RS08265) or (WP_050352924.1 and accC and accB and accA and accD).
- Acyl carrier protein + Malonyl-CoA <=> CoA + Malonyl-[acyl-carrier protein] in the cytosol. Malonyl-CoA-ACP transacylase (EC 2.3.1.86), no gene assigned.
- Acetyl-ACP + H+ + Malonyl-[acyl-carrier protein] => Acyl carrier protein + Acetoacetyl-ACP + CO2 in the cytosol. Beta-ketoacyl-ACP synthase (EC 2.3.1.86), encoded by WP_076361936.1.
- Acyl carrier protein + Acetyl-CoA <=> Acetyl-ACP + CoA in the cytosol. Acetyl-CoA ACP transacylase (EC 2.3.1.86), encoded by WP_076361936.1 or (acpP and WP_076361936.1).
- Acetyl-CoA + H+ + Malonyl-[acyl-carrier protein] => Acetoacetyl-ACP + CO2 + CoA in the cytosol. Beta-ketoacyl-ACP synthase (2) (EC 2.3.1.180), encoded by WP_076361936.1.
- H+ + Malonyl-[acyl-carrier protein] => Acetyl-ACP + CO2 in the cytosol. Malonyl-ACP decarboxylase (EC 4.1.1.87), encoded by WP_076361936.1.
- 3-Oxododecanoyl-CoA + CoA => Acetyl-CoA + Decanoyl-CoA (n-C10:0CoA) in the cytosol. Acetyl-CoA C-acyltransferase (decanoyl-CoA) (r) (EC 2.3.1.9), encoded by KBP50_RS14690.
- 3-Oxododecanoyl-CoA + H+ + NADH <=> (S)-3-Hydroxydodecanoyl-CoA + NAD+ in the cytosol. 3-hydroxyacyl-CoA dehydrogenase (3-oxododecanoyl-CoA) (EC 1.1.1.35), encoded by KBP50_RS14700 or KBP50_RS13940 or KBP50_RS11580.
- (S)-3-Hydroxydodecanoyl-CoA + NAD+ => 3-Oxododecanoyl-CoA + H+ + NADH in the cytosol. 3-hydroxyacyl-CoA dehydrogenase (3-oxododecanoyl-CoA) (EC 1.1.1.35), encoded by KBP50_RS13505 or KBP50_RS12320.
- 3-Oxooctadecanoyl-CoA + H+ + NADH <=> (S)-3-Hydroxyoctadecanoyl-CoA + NAD+ in the cytosol. 3-hydroxyacyl-CoA dehydrogenase (3-oxooctadecanoyl-CoA), peroxisomal (EC 1.1.1.35), encoded by KBP50_RS14700 or KBP50_RS13940.
- (S)-3-Hydroxyoctadecanoyl-CoA + NAD+ => 3-Oxooctadecanoyl-CoA + H+ + NADH in the cytosol. 3-hydroxyacyl-CoA dehydrogenase (3-oxooctadecanoyl-CoA) (EC 1.1.1.35), encoded by KBP50_RS12320.

Genes: KBP50_RS19950, KBP50_RS14690, KBP50_RS13935, KBP50_RS11575, KBP50_RS13495, KBP50_RS09110, KBP50_RS08265, WP_050352924.1, accC, accB, accA, accD, KBP50_RS13500, WP_076361936.1, acpP, KBP50_RS14695, KBP50_RS13950, KBP50_RS12320, KBP50_RS13955, KBP50_RS09105, KBP50_RS06490, KBP50_RS14700, KBP50_RS13940, KBP50_RS13505, KBP50_RS11580

Subsystem: Membrane Lipid Metabolism